L-proline degradation into L-glutamate in Thermoactinomyces daqus

Class: Amino-acid degradation. Proteins placed by automatic annotation (unreviewed entries).

Sub-pathway: L-glutamate from L-proline
Step 1 of 2: proline dehydrogenase (EC 1.5.5.2). Genes: H1164_10590 (A0A7W2AIX4)
  L-proline + a quinone = (S)-1-pyrroline-5-carboxylate + a quinol + H(+) [RHEA:23784]
